Arginine and proline metabolism in Methylobacterium mesophilicum SR1 6 6
Subsystem of AGORA2 Methylobacterium mesophilicum SR1 6 6, a genome-scale metabolic model of Methylobacterium mesophilicum SR1 6 6, version 2.01. It holds 34 reactions and 49 genes.
Reactions are grouped by the subsystem they have in other AGORA2 strains.

1. 1-Pyrroline-4-hydroxy-2-carboxylate aminohydrolase (decyclizing), EC 3.5.4.22
   1-Pyrroline-4-hydroxy-2-carboxylate + H2O + H+ ⇌ 2,5-Dioxopentanoate + Ammonium  (cytoplasm)
   Genes: g.32388.CDS.5249 or g.32388.CDS.169
   MetaNetX MNXR93752

2. trans-4-Hydroxy-L-proline 2-epimerase, EC 5.1.1.8
   trans-4-hydroxy-L-proline ⇌ cis-4-Hydroxy-D-proline  (cytoplasm)
   Genes: g.32388.CDS.1708
   MetaNetX MNXR85052

3. N-acetylornithine carbamoyltransferase, EC 2.1.3.9
   N(2)-acetyl-L-ornithine + Carbamoyl phosphate → N-Acetyl-L-citrulline + phosphate  (cytoplasm)
   Genes: 908290.3.peg.4072
   MetaNetX MNXR8742

4. Trans-aconitate methyltransferase, EC 2.1.1.144
   trans-Aconitate + S-Adenosyl-L-methionine → E-3-carboxy-2-pentenedioate 6-methyl ester + S-Adenosyl-L-homocysteine  (cytoplasm)
   Genes: g.32388.CDS.2872
   MetaNetX MNXR441

5. acetylornithine transaminase, EC 2.6.1.11
   N(2)-acetyl-L-ornithine + 2-Oxoglutarate ⇌ 2-acetamido-5-oxopentanoate + L-glutamate  (cytoplasm)
   Genes: 908290.3.3262_7.peg
   MetaNetX MNXR30610

6. glutamate 5-kinase, EC 2.7.2.11
   ATP + L-glutamate → ADP + L-Glutamate 5-phosphate  (cytoplasm)
   Genes: 908290.3.1694.peg
   MetaNetX MNXR32778

7. Glutamate-5-semialdehyde dehydrogenase, reversible, EC 1.2.1.41
   L-Glutamate 5-phosphate + H+ + NADPH ⇌ L-Glutamate 5-semialdehyde + NADP+ + phosphate  (cytoplasm)
   Genes: 908290.3.1695.peg
   MetaNetX MNXR2454

8. ornithine transacetylase, EC 2.3.1.35
   N(2)-acetyl-L-ornithine + L-glutamate ⇌ N-acetyl-L-glutamate(2-) + Ornithine  (cytoplasm)
   Genes: 908290.3.3306_17.peg or 908290.3.4067_17.peg or 908290.3.4545_17.peg or 908290.3.4677_17.peg or 908290.3.4810_17.peg
   MetaNetX MNXR32051

9. acetylglutamate kinase, EC 2.7.2.8
   N-acetyl-L-glutamate(2-) + ATP → N-acetyl-L-gamma-glutamyl phosphate(3-) + ADP  (cytoplasm)
   Genes: 908290.3.2500_19_1.peg
   MetaNetX MNXR382

10. putative succinylornthine synthesis (hypothetical reaction)
   Ornithine + Succinate → H2O + N2-Succinyl-L-ornithine  (cytoplasm)

11. ornithine cyclodeaminase, EC 4.3.1.12
   Ornithine → Ammonium + L-proline  (cytoplasm)
   Genes: 908290.3.4685.peg or 908290.3.4942.peg
   MetaNetX MNXR83536

12. L-ProlineNADP+ 5-oxidoreductase, EC 1.5.1.2
   NADP+ + L-proline ⇌ 1-Pyrroline-5-carboxylate + 2 H+ + NADPH  (cytoplasm)
   Genes: 908290.3.peg.2504
   MetaNetX MNXR7299

13. L-ProlineNAD+ 5-Oxidoreductase, EC 1.5.1.2, 1.5.99.8
   NAD+ + L-proline → 1-Pyrroline-5-carboxylate + 2 H+ + NADH  (cytoplasm)
   Genes: g.32388.CDS.2812
   Rhea 14108; KEGG R01248; MetaNetX MNXR102303

14. Proline Dehydrogenase, EC 1.5.-.-, 1.5.99.8
   FAD + L-proline → 1-Pyrroline-5-carboxylate + FADH2 + H+  (cytoplasm)
   Genes: g.32388.CDS.247
   KEGG R10507; MetaNetX MNXR103187

15. allophanate hydrolase, EC 3.5.1.54
   Allophanate + H2O + 3 H+ → 2 CO2 + 2 Ammonium  (cytoplasm)
   Genes: g.32388.CDS.254 or (g.32388.CDS.1252 and g.32388.CDS.1842)
   MetaNetX MNXR81667

16. amidase, EC 3.5.1.4
   4-Guanidinobutanamide + H2O → 4-Guanidinobutanoate + Ammonium  (cytoplasm)
   Genes: g.32388.CDS.4091
   MetaNetX MNXR81677

17. amidase, EC 3.5.1.4
   H2O + 2-Phenylacetamide → Ammonium + phenylacetate  (cytoplasm)
   Genes: g.32388.CDS.4091
   MetaNetX MNXR81678

18. amidase, EC 3.5.1.4
   Acetamide + H2O → Acetate + Ammonium  (cytoplasm)
   Genes: g.32388.CDS.4091
   MetaNetX MNXR81680

19. amidase, EC 3.5.1.4
   Acrylamide + H2O → acrylate + Ammonium  (cytoplasm)
   Genes: g.32388.CDS.4091
   MetaNetX MNXR81681

20. arginine decarboxylase, EC 4.1.1.19
   L-arginine + H+ → agmatinium(2+) + CO2  (cytoplasm)
   Genes: g.32388.CDS.13
   MetaNetX MNXR778

21. agmatinase, EC 3.5.3.11
   agmatinium(2+) + H2O → Putrescine + Urea  (cytoplasm)
   Genes: g.32388.CDS.3827
   MetaNetX MNXR558

22. urease, EC 3.5.1.5
   H2O + 2 H+ + Urea → CO2 + 2 Ammonium  (cytoplasm)
   Genes: (unknown gene and g.32388.CDS.723 and g.32388.CDS.233) or (g.32388.CDS.473 and g.32388.CDS.1487 and g.32388.CDS.613 and (g.32388.CDS.261 or g.32388.CDS.5075))
   MetaNetX MNXR84402

23. L-Erythro-4-Hydroxyglutamate:2-Oxoglutarate Aminotransferase, EC 2.6.1.1
   2-Oxoglutarate + erythro-4-hydroxy-L-glutamate(1-) → 4-hydroxy-2-oxoglutarate(2-) + L-glutamate  (cytoplasm)
   Genes: g.32388.CDS.4824 or g.32388.CDS.1940 or g.32388.CDS.2922 or g.32388.CDS.4730 or g.32388.CDS.1192 or g.32388.CDS.3737 or g.32388.CDS.3249 or g.32388.CDS.2547 or g.32388.CDS.4566 or g.32388.CDS.4010
   MetaNetX MNXR33771

24. 2-dehydro-3-deoxy-phosphogluconate aldolase, EC 4.1.2.14
   4-hydroxy-2-oxoglutarate(2-) ⇌ glyoxylate + Pyruvate  (cytoplasm)
   Genes: (g.32388.CDS.1919 and g.32388.CDS.1919) or g.32388.CDS.1919
   MetaNetX MNXR1487

25. gamma-glutamyl-gamma aminobutyric acid dehydrogenase, EC 1.2.1.-
   gamma-glutamyl-gamma-butyraldehyde + H2O + NADP+ ⇌ gamma-glutamyl-gamma aminobutyric acid + 2 H+ + NADPH  (cytoplasm)
   Genes: g.32388.CDS.1915
   MetaNetX MNXR2598

26. Gamma-glutamyl-gamma aminobutyric acid dehydrogenase, NAD, EC 1.2.1.-
   gamma-glutamyl-gamma-butyraldehyde + H2O + NAD+ ⇌ gamma-glutamyl-gamma aminobutyric acid + 2 H+ + NADH  (cytoplasm)
   Genes: g.32388.CDS.1915
   MetaNetX MNXR85589

27. methylthioadenosine nucleosidase, EC 3.2.2.16
   5-Methylthioadenosine + H2O → 5-Methylthio-D-ribose + Adenine  (cytoplasm)
   Genes: g.32388.CDS.560 and g.32388.CDS.560
   MetaNetX MNXR3638

28. 5-methylthioribose kinase, EC 2.7.1.100
   5-Methylthio-D-ribose + ATP → 5-Methylthio-5-deoxy-D-ribose 1-phosphate + ADP + H+  (cytoplasm)
   Genes: g.32388.CDS.651
   MetaNetX MNXR3651

29. 5-Methylthioribose-1-Phosphate Isomerase, EC 5.3.1.23
   5-Methylthio-5-deoxy-D-ribose 1-phosphate ⇌ 5-Methylthio-5-deoxy-D-ribulose 1-phosphate  (cytoplasm)
   Genes: g.32388.CDS.3719
   Rhea 19992; KEGG R04420; MetaNetX MNXR101759

30. 5-Methylthioadenosine Phosphorylase, EC 2.4.2.28
   5-Methylthioadenosine + phosphate → 5-Methylthio-5-deoxy-D-ribose 1-phosphate + Adenine  (cytoplasm)
   Genes: g.32388.CDS.443
   Rhea 11855; KEGG R01402; MetaNetX MNXR101745

31. Proline dehydrogenase (trans-4-Hydroxy-L-proline), EC 1.5.99.8
   trans-4-hydroxy-L-proline + FAD ⇌ L-1-Pyrroline-3-hydroxy-5-carboxylate + FADH2 + H+  (cytoplasm)
   Genes: g.32388.CDS.247
   MetaNetX MNXR85051

32. Spermidine acetyltransferase, EC 2.3.1.57
   Acetyl-CoA + Spermidine → N(1)-acetylspermidinium(2+) + CoA + H+  (cytoplasm)
   Genes: g.32388.CDS.4130
   MetaNetX MNXR104491

33. Spermidine acetyltransferase (N8), EC 2.3.1.57, 2.6.1.29
   Acetyl-CoA + Spermidine → CoA + H+ + N(8)-acetylspermidinium(2+)  (cytoplasm)
   Genes: g.32388.CDS.4130
   MetaNetX MNXR104492

34. N-succinyl-L-citrulline desuccinylase (spontaneous)
   H2O + N-succinyl-L-citrulline → L-citrulline + H+ + Succinate  (cytoplasm)